MapMan bin: Carbohydrate metabolism > sucrose metabolism
Species: Chenopodium quinoa
Database: MapMan bin assignment (PLAZA 5.0)
Identifier: 3.1
Parent bin: Carbohydrate metabolism
Child terms with annotated genes: Carbohydrate metabolism > sucrose metabolism > triose-phosphate translocation (2); Carbohydrate metabolism > sucrose metabolism > biosynthesis (25); Carbohydrate metabolism > sucrose metabolism > translocation (2); Carbohydrate metabolism > sucrose metabolism > degradation (55); Carbohydrate metabolism > sucrose metabolism > regulation of sucrose/starch partitioning (2)

Carbohydrate metabolism > sucrose metabolism > triose-phosphate translocation (2):
AUR62031073, LOC110693671

Carbohydrate metabolism > sucrose metabolism > biosynthesis (25):
AUR62026716, AUR62014285, LOC110732694, AUR62003404, AUR62004774, LOC110688864, LOC110715298, LOC110688416, LOC110694404, AUR62012092, AUR62011194, LOC110725867, LOC110699943, LOC110681806, AUR62031544, AUR62017160, AUR62012420, LOC110709420, LOC110729370, AUR62034149, LOC110692794, LOC110684055, LOC110739865, AUR62035644, LOC110725575

Carbohydrate metabolism > sucrose metabolism > translocation (2):
AUR62028811, LOC110712201

Carbohydrate metabolism > sucrose metabolism > degradation (55):
AUR62000163, AUR62001762, AUR62004763, AUR62009838, AUR62010104, AUR62010888, AUR62016061, AUR62021400, AUR62022219, AUR62022220, AUR62022221, AUR62023180, AUR62037490, AUR62038146, AUR62038149, AUR62039848, LOC110683630, LOC110683970, LOC110684034, LOC110684289, LOC110684327, LOC110684328, LOC110686362, LOC110686443, LOC110687579,
LOC110688727, LOC110689372, LOC110689643, LOC110689796, LOC110700892, LOC110701199, LOC110703440, LOC110704609, LOC110705428, LOC110714144, LOC110714425, LOC110715868, LOC110717354, LOC110717401, LOC110717458, LOC110718125, LOC110720321, LOC110721833, LOC110727927, LOC110728378, LOC110729667, LOC110729740, LOC110729878, LOC110729881, LOC110731685,
LOC110732739, LOC110733535, LOC110736527, LOC110738799, LOC110739809

Carbohydrate metabolism > sucrose metabolism > regulation of sucrose/starch partitioning (2):
- AUR62041217
- LOC110712029 (6-phosphofructo-2-kinase/fructose-2,6-bisphosphatase-like)
